One subsystem of Gut microbiome atlas model msp_0160, a genome-scale metabolic model of [Faecalitalea] sp. UBA637 (metagenomic species pangenome msp_0160): 7 reactions.
The model file names no subsystems; reactions are grouped by the subsystem or pathway that their identifiers have in BiGG, VMH, KEGG or MetaCyc, so a group may be only a fragment of its pathway.

1. gamma-Amino-gamma-cyanobutanoate aminohydrolase, EC 3.5.5.1
   NH3 + L-Glutamate -> 2 H2O + H+ + 4-Amino-4-cyanobutanoic acid  (cytosol)

2. amygdalin beta-glucosidase, EC 3.2.1.117
   H2O + (R)-Amygdalin -> D-Glucose + (R)-Prunasin  (cytosol)

3. (R)-Prunasin beta-D-glucohydrolase, EC 3.2.1.118
   H2O + (R)-Prunasin -> D-Glucose + Mandelonitrile  (cytosol)

4. alpha-Aminopropiononitrile aminohydrolase, EC 3.5.5.1
   NH3 + Alanine -> 2 H2O + H+ + alpha-Aminopropiononitrile  (cytosol)

5. (5-Glutamyl)-peptide:amino-acid 5-glutamyltransferase, EC 2.3.2.2
   L-Glutamate + L-3-Cyanoalanine <-> H2O + gamma-Glutamyl-beta-cyanoalanine  (cytosol)

6. nitrilase, EC 3.5.5.1
   NH3 + L-Alanine -> 2 H2O + H+ + alpha-Aminopropiononitrile  (cytosol)

7. gamma-Glutamyl-beta-aminopropiononitrile amidohydrolase, EC 2.3.2.2
   L-Glutamate + 3-Aminopropiononitrile <-> H2O + gamma-Glutamyl-3-aminopropiononitrile  (cytosol)

Subsystem: Cyanoamino acid metabolism